A KEGG organism pathway
Organism: Phototrophicus methaneseepsis (Prokaryotes > Bacteria > Chloroflexota > Phototrophicus)
Projected from a reference pathway through KEGG orthologs, so not all of it need apply to this organism.

## Reactions
  Phosphatidate => CDP-diacylglycerol. CTP + Phosphatidate <=> Diphosphate + CDP-diacylglycerol (R01799, EC 2.7.7.41). Catalysed by phosphatidate cytidylyltransferase: G4Y79_08770.
  sn-Glycero-3-phosphocholine => sn-Glycerol 3-phosphate + Choline. sn-Glycero-3-phosphocholine + H2O <=> Choline + sn-Glycerol 3-phosphate (R01030, EC 3.1.4.46). Catalysed by glycerophosphoryl diester phosphodiesterase: G4Y79_15445.
  1-Acyl-sn-glycerol 3-phosphate => Phosphatidate. Phosphatidate + CoA <=> 1-Acyl-sn-glycerol 3-phosphate + Acyl-CoA (R02241, EC 2.3.1.51). Catalysed by 1-acyl-sn-glycerol-3-phosphate acyltransferase: G4Y79_13235.
  Glycerone phosphate => sn-Glycerol 1-phosphate. sn-Glycerol 1-phosphate + NAD+ <=> Glycerone phosphate + NADH + H+ (R05679, EC 1.1.1.261). Catalysed by glycerol-1-phosphate dehydrogenase [NAD(P)+]: G4Y79_11865.
  Glycerone phosphate => sn-Glycerol 1-phosphate. sn-Glycerol 1-phosphate + NADP+ <=> Glycerone phosphate + NADPH + H+ (R05680, EC 1.1.1.261). Catalysed by glycerol-1-phosphate dehydrogenase [NAD(P)+]: G4Y79_11865.
  sn-Glycerol 3-phosphate => 1-Acyl-sn-glycerol 3-phosphate. Acyl phosphate + sn-Glycerol 3-phosphate <=> 1-Acyl-sn-glycerol 3-phosphate + Orthophosphate (R12241, EC 2.3.1.275). Catalysed by acyl phosphate:glycerol-3-phosphate acyltransferase: G4Y79_10100, G4Y79_17130.
  sn-Glycero-3-phosphoethanolamine => Ethanolamine + sn-Glycerol 3-phosphate. sn-Glycero-3-phosphoethanolamine + H2O <=> Ethanolamine + sn-Glycerol 3-phosphate (R01470, EC 3.1.4.46). Catalysed by glycerophosphoryl diester phosphodiesterase: G4Y79_15445.

The pathway described above: Glycerophospholipid metabolism - Phototrophicus methaneseepsis
KEGG pathway pmet00564
Class: Metabolism > Lipid metabolism
